DUMP biosynthesis in Gynuella sunshinyii YC6258

Class: Pyrimidine metabolism. Proteins placed by automatic annotation (unreviewed entries).

Sub-pathway: dUMP from dCTP (dUTP route)
Step 2 of 2: dUTP diphosphatase (EC 3.6.1.23). Genes: dut (YC6258_01083, A0A0C5VG10)
  dUTP + H2O = dUMP + diphosphate + H(+) [RHEA:10248]
